A KEGG organism pathway
Organism: Pseudarthrobacter quantipunctorum (Prokaryotes > Bacteria > Actinomycetota > Pseudarthrobacter)
The steps and any description are KEGG's general ones. This genome's genes are matched to them by orthology.
Only part of this genome's gene assignments is listed here.

Reaction sequence 1 (genes listed for only part of it):
(1) alpha-D-Glucose => alpha-D-Glucose 6-phosphate. Polyphosphate + alpha-D-Glucose <=> Polyphosphate + alpha-D-Glucose 6-phosphate (R02189, EC 2.7.1.63). Catalysed by polyphosphate glucokinase: WHH00_11010.
(2) alpha-D-Glucose 6-phosphate <=> D-Fructose 6-phosphate. Reaction R13199.
(3) D-Fructose 6-phosphate => D-Fructose 1,6-bisphosphate. ATP + D-Fructose 6-phosphate <=> ADP + D-Fructose 1,6-bisphosphate (R00756, EC 2.7.1.11). Catalysed by ATP-dependent phosphofructokinase / diphosphate-dependent phosphofructokinase: WHH00_08165.
(4) D-Fructose 1,6-bisphosphate <=> Glycerone phosphate + D-Glyceraldehyde 3-phosphate (R01068, EC 4.1.2.13). Catalysed by fructose-bisphosphate aldolase, class II: fbaA (WHH00_15925).
(5) Glycerone phosphate <=> D-Glyceraldehyde 3-phosphate. D-Glyceraldehyde 3-phosphate <=> Glycerone phosphate (R01015, EC 5.3.1.1). Catalysed by triosephosphate isomerase (TIM): tpiA (WHH00_09630).
(6) D-Glyceraldehyde 3-phosphate <=> 3-Phospho-D-glyceroyl phosphate. D-Glyceraldehyde 3-phosphate + Orthophosphate + NAD+ <=> 3-Phospho-D-glyceroyl phosphate + NADH + H+ (R01061, EC 1.2.1.12). Catalysed by glyceraldehyde 3-phosphate dehydrogenase (phosphorylating): WHH00_07525.
(7) 3-Phospho-D-glyceroyl phosphate <=> 3-Phospho-D-glycerate. Reaction R01512.
(8) 3-Phospho-D-glycerate <=> 2-Phospho-D-glycerate. Reaction R01518.
(9) 2-Phospho-D-glycerate <=> Phosphoenolpyruvate. 2-Phospho-D-glycerate <=> Phosphoenolpyruvate + H2O (R00658, EC 4.2.1.11). Catalysed by enolase 1/2/3: eno (WHH00_13055).
(10) Phosphoenolpyruvate => Pyruvate. ATP + Pyruvate <=> ADP + Phosphoenolpyruvate (R00200, EC 2.7.1.40). Catalysed by pyruvate kinase: pyk (WHH00_10485).

Reaction sequence 2:
(1) Pyruvate + Thiamin diphosphate => 2-(alpha-Hydroxyethyl)thiamine diphosphate. Pyruvate + Thiamin diphosphate <=> 2-(alpha-Hydroxyethyl)thiamine diphosphate + CO2 (R00014, EC 1.2.4.1). Catalysed by pyruvate dehydrogenase E1 component: aceE (WHH00_02490), aceE (WHH00_07440).
(2) 2-(alpha-Hydroxyethyl)thiamine diphosphate + Enzyme N6-(lipoyl)lysine <=> [Dihydrolipoyllysine-residue acetyltransferase] S-acetyldihydrolipoyllysine + Thiamin diphosphate (R03270, EC 1.2.4.1). Catalysed by pyruvate dehydrogenase E1 component: aceE.
(3) [Dihydrolipoyllysine-residue acetyltransferase] S-acetyldihydrolipoyllysine <=> Acetyl-CoA + Enzyme N6-(dihydrolipoyl)lysine. Acetyl-CoA + Enzyme N6-(dihydrolipoyl)lysine <=> CoA + [Dihydrolipoyllysine-residue acetyltransferase] S-acetyldihydrolipoyllysine (R02569, EC 2.3.1.12). Catalysed by pyruvate dehydrogenase E2 component (dihydrolipoyllysine-residue acetyltransferase): sucB (WHH00_10920).
  Alternative to steps 1-3: Pyruvate => Acetyl-CoA. Pyruvate + CoA + NAD+ <=> Acetyl-CoA + CO2 + NADH + H+ (R00209, EC 1.2.1.104). Catalysed by pyruvate dehydrogenase E1 component: aceE; dihydrolipoyl dehydrogenase: lpdA (WHH00_10915); pyruvate dehydrogenase E2 component (dihydrolipoyllysine-residue acetyltransferase): sucB.
(4) Enzyme N6-(dihydrolipoyl)lysine <=> Enzyme N6-(lipoyl)lysine. Enzyme N6-(dihydrolipoyl)lysine + NAD+ <=> Enzyme N6-(lipoyl)lysine + NADH + H+ (R07618, EC 1.8.1.4). Catalysed by dihydrolipoyl dehydrogenase: lpdA.

Further reactions:
  D-Fructose 1,6-bisphosphate => D-Fructose 6-phosphate. D-Fructose 1,6-bisphosphate + H2O <=> D-Fructose 6-phosphate + Orthophosphate (R00762, EC 3.1.3.11). Catalysed by fructose-1,6-bisphosphatase II: glpX (WHH00_12875).
  alpha-D-Glucose <=> beta-D-Glucose (R01602, EC 5.1.3.3). Catalysed by aldose 1-epimerase: WHH00_12975.
  beta-D-Glucose => beta-D-Glucose 6-phosphate. Polyphosphate + beta-D-Glucose <=> Polyphosphate + beta-D-Glucose 6-phosphate (R02187, EC 2.7.1.63). Catalysed by polyphosphate glucokinase: WHH00_11010.
  D-Fructose 6-phosphate <=> D-Fructose 1,6-bisphosphate. Diphosphate + D-Fructose 6-phosphate <=> Orthophosphate + D-Fructose 1,6-bisphosphate (R00764, EC 2.7.1.90). Catalysed by ATP-dependent phosphofructokinase / diphosphate-dependent phosphofructokinase: WHH00_08165.
  Acetate => Acetyl-CoA. ATP + Acetate + CoA <=> AMP + Diphosphate + Acetyl-CoA (R00235, EC 6.2.1.1). Catalysed by acetyl-CoA synthetase: acs (WHH00_02645).
  Ethanol <=> Acetaldehyde. Ethanol + NADP+ <=> Acetaldehyde + NADPH + H+ (R00746, EC 1.1.1.2). Catalysed by alcohol dehydrogenase (NADP+): WHH00_02125.
  Ethanol <=> Acetaldehyde. Ethanol + NAD+ <=> Acetaldehyde + NADH + H+ (R00754, EC 1.1.1.1). Catalysed by alcohol dehydrogenase, propanol-preferring: WHH00_08175.
  D-Glucose 1-phosphate <=> alpha-D-Glucose 6-phosphate (R00959, EC 5.4.2.2). Catalysed by phosphoglucomutase: pgm (WHH00_17530).
  Salicin 6-phosphate => beta-D-Glucose 6-phosphate. Salicin 6-phosphate + H2O <=> Salicyl alcohol + beta-D-Glucose 6-phosphate (R05134, EC 3.2.1.86). Catalysed by 6-phospho-beta-glucosidase: WHH00_05375.
  Arbutin 6-phosphate => beta-D-Glucose 6-phosphate. Arbutin 6-phosphate + H2O <=> Hydroquinone + beta-D-Glucose 6-phosphate (R05133, EC 3.2.1.86). Catalysed by 6-phospho-beta-glucosidase: WHH00_05375.

The pathway described above: Glycolysis / Gluconeogenesis - Pseudarthrobacter quantipunctorum
KEGG pathway pqa00010
Class: Metabolism > Carbohydrate metabolism

Modules complete in this genome:
  Glycolysis, core module involving three-carbon compounds (M00002)
  Gluconeogenesis, oxaloacetate => fructose-6P (M00003)
  Glycolysis (Embden-Meyerhof pathway), glucose => pyruvate (M00001)
  Pyruvate oxidation, pyruvate => acetyl-CoA (M00307)
